# Csa06g022210 targets

Organism: Camelina sativa
Source: PlantRegMap
Method: promoter motif matches that lie in conserved elements or pass the FunTFBS conservation filter

Targets with a functional binding site (FunTFBS) (217):
Csa10g046670, Csa11g018450, Csa14g025300, Csa01g017220, Csa15g003900, Csa10g006490, Csa02g005510, Csa12g046800, Csa10g010630, Csa05g002960, Csa16g041500, Csa11g018340, Csa20g012900, Csa07g040200, Csa06g040180, Csa01g013090, Csa05g013650, Csa05g016400, Csa20g015690, Csa20g028720, Csa12g007860, Csa01g012650, Csa08g060900, Csa09g093980, Csa15g020670,
Csa20g009880, Csa09g070900, Csa01g030210, Csa10g040810, Csa03g058510, Csa09g052430, Csa17g014250, Csa11g068170, Csa07g038130, Csa01g032880, Csa14g006420, Csa08g056000, Csa11g004970, Csa11g005180, Csa07g053900, Csa10g003200, Csa04g035270, Csa13g011390, Csa16g044530, Csa08g010690, Csa03g013180, Csa12g051360, Csa09g078300, Csa16g035760, Csa04g047170,
Csa18g028270, Csa14g012090, Csa02g067950, Csa17g001440, Csa11g094030, Csa09g011730, Csa12g056790, Csa18g018810, Csa10g022000, Csa04g043870, Csa17g004050, Csa07g040850, Csa11g014130, Csa10g031290, Csa05g015430, Csa14g051350, Csa09g011740, Csa11g026070, Csa03g011320, Csa05g020880, Csa12g014170, Csa14g059840, Csa18g033440, Csa08g052190, Csa04g011650,
Csa09g052440, Csa11g052150, Csa02g059050, Csa02g011230, Csa20g077990, Csa10g006480, Csa11g045120, Csa19g001320, Csa04g035630, Csa03g012360, Csa14g042840, Csa15g008430, Csa05g089710, Csa20g003710, Csa01g032870, Csa07g058840, Csa03g036190, Csa14g036100, Csa09g021260, Csa15g015870, Csa06g010030, Csa11g017950, Csa02g028470, Csa10g025430, Csa10g017100,
Csa09g053360, Csa03g061370, Csa15g074080, Csa04g051490, Csa09g068180, Csa08g011710, Csa13g038100, Csa20g023240, Csa07g040190, Csa04g043880, Csa11g030870, Csa17g037640, Csa11g094040, Csa20g028710, Csa14g059850, Csa03g027420, Csa01g025650, Csa13g003640, Csa06g022450, Csa09g051940, Csa11g018330, Csa13g007450, Csa04g030950, Csa04g036530, Csa12g056800,
Csa06g006840, Csa08g011680, Csa14g009320, Csa07g028050, Csa10g042460, Csa20g017800, Csa08g054140, Csa07g001280, Csa20g078010, Csa03g058500, Csa06g036820, Csa17g012600, Csa16g038510, Csa09g059650, Csa12g003430, Csa10g002740, Csa13g021760, Csa17g025120, Csa03g016740, Csa19g026370, Csa15g025140, Csa08g053270, Csa13g009490, Csa11g066050, Csa06g027840,
Csa17g024400, Csa09g071650, Csa03g014740, Csa04g038400, Csa11g089490, Csa14g031770, Csa14g042850, Csa11g023510, Csa03g016400, Csa01g017290, Csa04g051030, Csa19g033660, Csa05g005870, Csa06g024450, Csa11g090860, Csa20g006740, Csa05g016340, Csa04g035260, Csa07g046260, Csa02g057160, Csa17g043180, Csa14g051430, Csa10g027610, Csa08g060640, Csa13g003930,
Csa11g078460, Csa05g021030, Csa06g010170, Csa04g053400, Csa14g009390, Csa09g075320, Csa13g021380, Csa09g058930, Csa10g006460, Csa01g027770, Csa07g049960, Csa10g044350, Csa02g065600, Csa03g060060, Csa08g001540, Csa15g049870, Csa20g026580, Csa14g024340, Csa04g051390, Csa13g012150, Csa06g052950, Csa19g036170, Csa11g003590, Csa17g019430, Csa07g038140,
Csa18g005680, Csa08g010630, Csa18g028850, Csa05g067460, Csa06g040240, Csa14g055070, Csa12g003470, Csa12g037420, Csa16g035770, Csa09g070890, Csa09g084260, Csa17g008260, Csa16g046040, Csa18g037760, Csa01g021670, Csa04g036060, Csa19g053800
